# Protein homeostasis > ubiquitin-proteasome system > ubiquitin-fold protein conjugation > Cullin-based ubiquitylation complexes > SKP1-CUL1-FBX (SCF) E3 ubiquitin ligase complexes > scaffold component CUL1/CUL2

Organism: Cenchrus purpureus
Source: MapMan bin assignment (PLAZA 5.0)

Genes assigned to this bin (5):
- GWHGAORA001479
- GWHGAORA002123
- GWHGAORA004548
- GWHGAORA039401
- GWHGAORA043470

Identifier: 19.2.2.8.1.1
Parent bin: Protein homeostasis > ubiquitin-proteasome system > ubiquitin-fold protein conjugation > Cullin-based ubiquitylation complexes > SKP1-CUL1-FBX (SCF) E3 ubiquitin ligase complexes
